Organism: Helicobacter muridarum. Proteins placed by automatic annotation (unreviewed entries).

Sub-pathway: UDP-N-acetyl-alpha-D-glucosamine from N-acetyl-alpha-D-glucosamine 1-phosphate
Step 1 of 1: UDP-N-acetylglucosamine diphosphorylase (EC 2.7.7.23); glucosamine-1-phosphate N-acetyltransferase (EC 2.3.1.157). Genes: glmU (NCTC12714_01569, A0A099TWC2)
  N-acetyl-alpha-D-glucosamine 1-phosphate + UTP + H(+) = UDP-N-acetyl-alpha-D-glucosamine + diphosphate [RHEA:13509]
  alpha-D-glucosamine 1-phosphate + acetyl-CoA = N-acetyl-alpha-D-glucosamine 1-phosphate + CoA + H(+) [RHEA:13725]

Pathway: UDP-N-acetyl-alpha-D-glucosamine biosynthesis (nucleotide-sugar biosynthesis) in Helicobacter muridarum.
